FAD biosynthesis in Fervidobacterium thailandense

Class: Cofactor biosynthesis. Proteins placed by automatic annotation (unreviewed entries).

Sub-pathway: FAD from FMN
Step 1 of 1: FAD synthase (EC 2.7.7.2); riboflavin kinase (EC 2.7.1.26). Genes: A4H02_03240 (A0A1E3G3P5)
  FMN + ATP + H(+) = FAD + diphosphate [RHEA:17237]
  riboflavin + ATP = FMN + ADP + H(+) [RHEA:14357]
